KBase model GCF_000204415.1: One carbon pool by folate
Organism: Methanothrix soehngenii GP6
4 reactions and 2 genes.
The model file names no subsystems; reactions are grouped by the subsystem or pathway that their identifiers have in BiGG, VMH, KEGG or MetaCyc, so a group may be only a fragment of its pathway.

- NADP + 5-10-Methylenetetrahydrofolate ⇌ NADPH + 5-10-Methenyltetrahydrofolate in the cytosol. 5,10-methylenetetrahydrofolate:NADP+ oxidoreductase (EC 1.5.1.5), encoded by MCON_RS00945. KEGG R01220.
- H2O + 5-10-Methenyltetrahydrofolate ⇌ H+ + 10-Formyltetrahydrofolate in the cytosol. 5,10-Methenyltetrahydrofolate 5-hydrolase(decyclizing) (EC 3.5.4.9), encoded by MCON_RS00945. KEGG R01655.
- NADP + Tetrahydrofolate ⇌ NADPH + H+ + Dihydrofolate in the cytosol. 5,6,7,8-Tetrahydrofolate:NADP+ oxidoreductase (EC 1.5.1.3), encoded by folP. KEGG R00939.
- NADP + Dihydrofolate ⇌ NADPH + H+ + Folate in the cytosol. Dihydrofolate:NADP+ oxidoreductase (EC 1.5.1.3), encoded by folP. KEGG R02236.

Genes: MCON_RS00945, folP